ent-kaurene biosynthesis I

Organism: Populus trichocarpa
Source: PoplarCyc Gramene table (computationally predicted pathway/genome database)

Identifier: PWY-5032
Pathway class: Gibberellin and Gibberellin Precursor Biosynthesis
Linked pathways: ent-kaurene -> GA12 biosynthesis
Evidence in the reference record: experimental

Summary (from the reference record of this pathway):
General information: The biosynthesis of ent-kaurene represents the first committed step in the biosynthesis of gibberellins in the terpenoid biosynthesis. As diterpenoids, gibberellins are synthesized from the geranylgeranyl diphosphate (GGPP), which is also an essential precursor in the biosynthesis of several isoprenoids necessary for plant growth and development such as carotenoids, prenyl quinines, chlorophylls and formation of geranygeranylated proteins. GGPP synthase catalyzes the condensation of IPP (originating, in plants, from the plastidic methylerythritol phosphate pathway) with an allylic prenyl diphosphate FPP to give GGPP. Cyclization of the linear GGPP to the tetracyclic ent-kaurene occurs in two steps; first GGPP is converted to the bicyclic compound ent-copalyl diphosphate by an enzyme called copalyl diphosphate synthase (CPS) which is then converted to ent-kaurene by an ent-kaurene synthase (KS). In Arabidopsis, these enzymes have been shown to be localized in plastids. In the fungi Gibberella fujikuroi and Phaeosphaeria spp. CPS and KS activities reside in the same protein, albeit in separate catalytic sites [PMID 9268298, 10644675, 10803977]. In plants, however, both activities are carried by two separate enzymes. In Arabidopsis CPS transcripts are present in much lower quantities than those of KS transcripts, indicating that CPS may act as a bottle-neck regulator functioning as a branch point in terpenoid biosynthesis, and committing to the synthesis of ent-kaurenoids and GAs.

Reaction steps:
1. geranylgeranyl diphosphate => (-)-ent-copalyl diphosphate (EC 5.5.1.13; 5.5.1.13-RXN)
   enzyme: ent-copalyl diphosphate synthase, encoded by GDPS-53423, GDPS-48087
2. (-)-ent-copalyl diphosphate => diphosphate + ent-kaurene (EC 4.2.3.19; 4.2.3.19-RXN)
   enzyme: ent-kaurene synthase, encoded by GDPS-47409, GDPS-51714, GDPS-52611

Genes (5): GDPS-53423, GDPS-48087, GDPS-47409, GDPS-51714, GDPS-52611
